gala-series glycosphingolipids biosynthesis in Pylaiella littoralis
Subsystem of 16bestgem Pylaiella littoralis, a genome-scale metabolic model of Pylaiella littoralis. It holds 4 reactions and 13 genes.

1. N-acylsphingosine galactosyltransferase (2.4.1.47-RXN)
   UDP-α-D-galactose + a sphingosine ceramide -> a β-D-galactosyl-N-acylsphingosine + H+ + UDP  (cytosol)
   Genes: P_littoralis_Contig492_33_9

2. RXN-18301
   3'-phosphoadenylyl-sulfate + a β-D-galactosyl-N-acylsphingosine -> a galactosylceramide sulfate + adenosine 3',5'-bisphosphate + H+  (cytosol)
   Genes: (P_littoralis_Contig547_17_4) or (P_littoralis_Contig38_3_1) or (P_littoralis_Contig28_69_1) or (P_littoralis_Contig705_9_1) or (P_littoralis_Contig239_38_3) or (P_littoralis_Contig1070_11_3) or (P_littoralis_Contig379_30_1) or (P_littoralis_Contig38_3_1 and P_littoralis_Contig379_30_1) or (P_littoralis_Contig218_47_3) or (P_littoralis_Contig705_9_1 and P_littoralis_Contig28_69_1 and P_littoralis_Contig547_17_4)

3. RXN-18302
   UDP-α-D-galactose + a β-D-galactosyl-N-acylsphingosine -> H+ + a digalactosylceramide + UDP  (cytosol)
   Genes: (P_littoralis_Contig195_29_1) or (P_littoralis_Contig195_19_2) or (P_littoralis_Contig259_41_1) or (P_littoralis_Contig39_21_1) or (P_littoralis_Contig39_21_1 and P_littoralis_Contig259_41_1 and P_littoralis_Contig195_29_1)

4. 3'-Phosphoadenylylsulfate:digalactosylceramide 3'-sulfotransferase (RXN-18303)
   3'-phosphoadenylyl-sulfate + a digalactosylceramide -> a digalactosylceramide sulfate + adenosine 3',5'-bisphosphate + H+  (cytosol)
   Genes: (P_littoralis_Contig28_69_1) or (P_littoralis_Contig705_9_1) or (P_littoralis_Contig38_3_1) or (P_littoralis_Contig239_38_3) or (P_littoralis_Contig379_30_1) or (P_littoralis_Contig1070_11_3) or (P_littoralis_Contig547_17_4) or (P_littoralis_Contig38_3_1 and P_littoralis_Contig379_30_1) or (P_littoralis_Contig218_47_3) or (P_littoralis_Contig705_9_1 and P_littoralis_Contig28_69_1 and P_littoralis_Contig547_17_4)